Lysine biosynthesis - Acinetobacter radioresistens
KEGG pathway arj00300
Organism: Acinetobacter radioresistens (Prokaryotes > Bacteria > other Gammaproteobacteria > Acinetobacter)
Projected from a reference pathway through KEGG orthologs, so not all of it need apply to this organism.
Class: Metabolism > Amino acid metabolism

Lysine biosynthesis, succinyl-DAP pathway, aspartate => lysine (module M00016, complete in this genome):
(1) L-Aspartate => 4-Phospho-L-aspartate. ATP + L-Aspartate <=> ADP + 4-Phospho-L-aspartate (R00480, EC 2.7.2.4). Catalysed by aspartate kinase: DOM24_04615.
(2) 4-Phospho-L-aspartate => L-Aspartate 4-semialdehyde. L-Aspartate 4-semialdehyde + Orthophosphate + NADP+ <=> 4-Phospho-L-aspartate + NADPH + H+ (R02291, EC 1.2.1.11). Catalysed by aspartate-semialdehyde dehydrogenase: asd (DOM24_01750).
(3) L-Aspartate 4-semialdehyde => (2S,4S)-4-Hydroxy-2,3,4,5-tetrahydrodipicolinate. L-Aspartate 4-semialdehyde + Pyruvate <=> (2S,4S)-4-Hydroxy-2,3,4,5-tetrahydrodipicolinate + H2O (R10147, EC 4.3.3.7). Catalysed by 4-hydroxy-tetrahydrodipicolinate synthase: DOM24_14055.
(4) (2S,4S)-4-Hydroxy-2,3,4,5-tetrahydrodipicolinate => 2,3,4,5-Tetrahydrodipicolinate. 2,3,4,5-Tetrahydrodipicolinate + NAD+ + H2O <=> (2S,4S)-4-Hydroxy-2,3,4,5-tetrahydrodipicolinate + NADH + H+ (R04198, EC 1.17.1.8). Catalysed by 4-hydroxy-tetrahydrodipicolinate reductase: DOM24_14175. Alternatively: 2,3,4,5-Tetrahydrodipicolinate + NADP+ + H2O <=> (2S,4S)-4-Hydroxy-2,3,4,5-tetrahydrodipicolinate + NADPH + H+ (R04199, EC 1.17.1.8). Catalysed by 4-hydroxy-tetrahydrodipicolinate reductase: DOM24_14175.
(5) 2,3,4,5-Tetrahydrodipicolinate => N-Succinyl-2-L-amino-6-oxoheptanedioate. Succinyl-CoA + 2,3,4,5-Tetrahydrodipicolinate + H2O <=> CoA + N-Succinyl-2-L-amino-6-oxoheptanedioate (R04365, EC 2.3.1.117). Catalysed by 2,3,4,5-tetrahydropyridine-2,6-dicarboxylate N-succinyltransferase: dapD (DOM24_09415).
(6) N-Succinyl-2-L-amino-6-oxoheptanedioate <=> N-Succinyl-LL-2,6-diaminoheptanedioate. N-Succinyl-LL-2,6-diaminoheptanedioate + 2-Oxoglutarate <=> N-Succinyl-2-L-amino-6-oxoheptanedioate + L-Glutamate (R04475, EC 2.6.1.17). Catalysed by acetylornithine/N-succinyldiaminopimelate aminotransferase: DOM24_04470; N-succinyldiaminopimelate aminotransferase: dapC (DOM24_08085).
(7) N-Succinyl-LL-2,6-diaminoheptanedioate => LL-2,6-Diaminoheptanedioate. N-Succinyl-LL-2,6-diaminoheptanedioate + H2O <=> Succinate + LL-2,6-Diaminoheptanedioate (R02734, EC 3.5.1.18). Catalysed by succinyl-diaminopimelate desuccinylase: DOM24_11620.
(8) LL-2,6-Diaminoheptanedioate <=> meso-2,6-Diaminoheptanedioate (R02735, EC 5.1.1.7). Catalysed by diaminopimelate epimerase: DOM24_09705.
(9) meso-2,6-Diaminoheptanedioate => L-Lysine. meso-2,6-Diaminoheptanedioate <=> L-Lysine + CO2 (R00451, EC 4.1.1.20). Catalysed by diaminopimelate decarboxylase: lysA (DOM24_09710).

Further reactions:
- meso-2,6-Diaminoheptanedioate => UDP-N-acetylmuramoyl-L-alanyl-gamma-D-glutamyl-meso-2,6-diaminopimelate. ATP + UDP-N-acetylmuramoyl-L-alanyl-D-glutamate + meso-2,6-Diaminoheptanedioate <=> ADP + Orthophosphate + UDP-N-acetylmuramoyl-L-alanyl-gamma-D-glutamyl-meso-2,6-diaminopimelate (R02788, EC 6.3.2.13). Catalysed by UDP-N-acetylmuramoyl-L-alanyl-D-glutamate--2,6-diaminopimelate ligase: DOM24_13270.
- UDP-N-acetylmuramoyl-L-alanyl-gamma-D-glutamyl-meso-2,6-diaminopimelate => UDP-N-acetylmuramoyl-L-alanyl-D-glutamyl-6-carboxy-L-lysyl-D-alanyl-D-alanine. ATP + UDP-N-acetylmuramoyl-L-alanyl-gamma-D-glutamyl-meso-2,6-diaminopimelate + D-Alanyl-D-alanine <=> ADP + Orthophosphate + UDP-N-acetylmuramoyl-L-alanyl-D-glutamyl-6-carboxy-L-lysyl-D-alanyl-D-alanine (R04617, EC 6.3.2.10). Catalysed by UDP-N-acetylmuramoyl-tripeptide--D-alanyl-D-alanine ligase: DOM24_13265.
- L-Homoserine <=> L-Aspartate 4-semialdehyde. L-Homoserine + NAD+ <=> L-Aspartate 4-semialdehyde + NADH + H+ (R01773, EC 1.1.1.3). Catalysed by homoserine dehydrogenase: DOM24_00800.
- L-Homoserine <=> L-Aspartate 4-semialdehyde. L-Homoserine + NADP+ <=> L-Aspartate 4-semialdehyde + NADPH + H+ (R01775, EC 1.1.1.3). Catalysed by homoserine dehydrogenase: DOM24_00800.

Compounds on the reference map, across all species:
Acetyl-CoA; 2-Oxoglutarate; L-Lysine; L-Aspartate; L-Homoserine; 2-Oxoadipate; L-Aspartate 4-semialdehyde; N6-(L-1,3-Dicarboxypropyl)-L-lysine; LL-2,6-Diaminoheptanedioate; meso-2,6-Diaminoheptanedioate; L-2-Aminoadipate; (R)-2-Hydroxybutane-1,2,4-tricarboxylate; 4-Phospho-L-aspartate; L-2-Amino-6-oxoheptanedioate; 2,3,4,5-Tetrahydrodipicolinate; (Z)-But-1-ene-1,2,4-tricarboxylate; L-2-Aminoadipate 6-semialdehyde; N6-Acetyl-LL-2,6-diaminoheptanedioate; N-Succinyl-LL-2,6-diaminoheptanedioate; N-Succinyl-2-L-amino-6-oxoheptanedioate; UDP-N-acetylmuramoyl-L-alanyl-gamma-D-glutamyl-meso-2,6-diaminopimelate; UDP-N-acetylmuramoyl-L-alanyl-D-glutamyl-6-carboxy-L-lysyl-D-alanyl-D-alanine; alpha-Aminoadipoyl-S-acyl enzyme; N-Acetyl-L-2-amino-6-oxopimelate; L-2-Aminoadipate adenylate; Homoisocitrate; L-Pyrrolysine; LysW-gamma-L-alpha-aminoadipate; LysW-gamma-L-alpha-aminoadipyl 6-phosphate; LysW-gamma-L-alpha-aminoadipate 6-semialdehyde; LysW-gamma-L-lysine; (2S,4S)-4-Hydroxy-2,3,4,5-tetrahydrodipicolinate; (2R,3R)-3-Methylornithine; (2R,3R)-3-Methylornithinyl-N6-lysine; (2R,3R)-3-Methylglutamyl-5-semialdehyde-N6-lysine

Modules complete in this genome:
- Lysine biosynthesis, succinyl-DAP pathway, aspartate => lysine (M00016)

Related pathways:
- Glycolysis / Gluconeogenesis; Citrate cycle (TCA cycle); Alanine, aspartate and glutamate metabolism; Glycine, serine and threonine metabolism; Lysine degradation; Peptidoglycan biosynthesis; Pyruvate metabolism
